Organism: Triticum dicoccoides

Inferred computationally, by protein orthology, from the curated rice pathway; names of forms and residue numbers follow that pathway's proteins.

Steps (the source gives no order; links and order are inferred where one step's product is used by another):

Reaction 1: Expression of ELF3
Outputs: Homologues of ELF3
Location: nucleoplasm
Where:
  Homologues of ELF3 = any of LOC119349865, LOC119295337
Next: step 7, step 2

Reaction 2: Expression of PRR95
Outputs: Homologues of PRR95
Location: nucleoplasm
Inhibitors (-): Homologues of ELF3
Where:
  Homologues of PRR95 = any of LOC119311275, LOC119302600
Next: step 3

Reaction 3: Expression of CCA1
Outputs: Homologues of CCA1
Location: nucleoplasm
Positive regulators: CK2 alpha:CK2 beta | PIF3:PHYA
Inhibitors (-): Homologues of PRR59 | Homologues of PRR95 | Homologues of PRR37 | Homologues of CHE
Where:
  Homologues of CCA1 = any of LOC119335354, LOC119328663
  CK2 alpha:CK2 beta = complex of CK2 beta, Homologues of CK2 alpha
  CK2 beta = any of Homologues of CK2 beta, LOC119354585
  Homologues of CK2 beta = any of LOC119275544, TRIDC1BG037930
  Homologues of CK2 alpha = any of LOC119311923, TRIDC5AG058300
  Homologues of PRR59 = any of TRIDC4BG017830, TRIDC4AG031930
  Homologues of PRR37 = any of LOC119362183, TRIDC2AG009040
  Homologues of CHE = any of TRIDC6BG072750, TRIDC7AG025680
  PIF3:PHYA = complex of Ghost homologue of PIF3, Homologues of PfrA
  Homologues of PfrA = any of LOC119286860, LOC119294858
Next: step 5, step 4

Reaction 4: Phosphorylation of CCA1
Inputs: Homologues of CCA1 + ATP
Outputs: ADP + phosphorylated Homologues of CCA1
Location: nucleoplasm
Catalyst: CK2 alpha:CK2 beta, protein serine/threonine kinase activity (EC 2.7.11.-)
Next: step 5

Reaction 5: Expression of PRR1/TOC1
Outputs: Homologues of TOC1
Location: nucleoplasm
Positive regulators: Homologues of OsGI
Inhibitors (-): Homologues of CCA1
Where:
  Homologues of TOC1 = any of LOC119317131, LOC119322672
  Homologues of OsGI = any of LOC119275148, LOC119267286
Next: step 6, step 19

Reaction 6: Expression of CHE
Outputs: Homologues of CHE
Location: nucleoplasm
Inhibitors (-): Homologues of TOC1
Next: step 3

Reaction 7: Binding of COP1 to ELF3
Inputs: Homologues of COP1 + Homologues of ELF3
Outputs: COP1:ELF3
Location: nucleoplasm
Where:
  Homologues of COP1 = any of TRIDC6BG057160, TRIDC6AG048850
  COP1:ELF3 = complex of Homologues of COP1, Homologues of ELF3
Next: step 8

Reaction 8: ubiquitin mediated degradation of GI protein
Inputs: Homologues of OsGI
Location: nucleoplasm
Inhibitors (-): COP1:ELF3

Reaction 9: conversion of active PHYA into inactive PHYA
Inputs: Homologues of PrA (active)
Outputs: Homologues of PrA (inactive)
Location: cytosol
Where:
  Homologues of PrA = any of LOC119286860, LOC119294858
Next: step 11, step 10

Reaction 10: conversion of inactive PHYA into active PHYA
Inputs: Homologues of PrA (inactive)
Outputs: Homologues of PrA (active)
Location: cytosol
Next: step 11, step 9

Reaction 11: translocation of PHYA from cytosol to nucleoplasm
Inputs: Homologues of PrA [cytosol]
Outputs: Homologues of PfrA [nucleoplasm]

Reaction 12: conversion of active PHYB into inactive PHYB
Inputs: Homologues of PrB (active)
Outputs: Homologues of PrB (inactive)
Location: cytosol
Positive regulators: Far-red light
Where:
  Homologues of PrB = any of TRIDC4BG031850, LOC119285499
  Far-red light = photon
Next: step 14, step 13

Reaction 13: conversion of inactive PHYB into active PHYB
Inputs: Homologues of PrB (inactive)
Outputs: Homologues of PrB (active)
Location: cytosol
Positive regulators: Red light
Inhibitors (-): Homologues of ELF3
Where:
  Red light = photon
Next: step 14, step 12

Reaction 14: translocation of PHYB from cytosol to nucleoplasm
Inputs: Homologues of PrB [cytosol]
Outputs: Homologues of PfrB [nucleoplasm]
Where:
  Homologues of PfrB = any of TRIDC4BG031850, LOC119285499

Reaction 15: Activation of CRY
Outputs: CRY
Location: nucleoplasm
Positive regulators: Blue light
Where:
  CRY = any of Homologues of CRY1, Homologues of CRY2
  Homologues of CRY1 = any of TRIDC6BG034540, LOC119316934
  Homologues of CRY2 = any of LOC119317171, LOC119322215
  Blue light = photon
Next: step 16

Reaction 16: Formation of COP1:SPA1 complex
Inputs: Homologues of COP1 + Homologues of SPA1
Outputs: COP1:SPA1
Location: nucleoplasm
Inhibitors (-): CRY
Where:
  Homologues of SPA1 = any of LOC119349634, TRIDC1AG060430
  COP1:SPA1 = complex of Homologues of COP1, Homologues of SPA1
Next: step 17

Reaction 17: ubiquitin mediated degradation of HY5
Inputs: Homologues of Hy5
Location: nucleoplasm
Inhibitors (-): COP1:SPA1
Where:
  Homologues of Hy5 = any of TRIDC6BG032200, TRIDC6AG026000

Reaction 18: Stabilization of ZTL
Inputs: Homologues of ZTL + Homologues of OsGI
Outputs: ZTL:GI
Location: nucleoplasm
Catalyst: Homologues of ZTL, blue light photoreceptor activity
Where:
  Homologues of ZTL = any of TRIDC7BG053210, TRIDC7AG060210
  ZTL:GI = complex of Homologues of ZTL, Homologues of OsGI
Next: step 19

Reaction 19: ubiquitin mediated degradation of TOC1
Inputs: Homologues of TOC1
Location: nucleoplasm
Inhibitors (-): ZTL:GI

Reaction 20: Formation of FKF1:GI complex under blue light
Inputs: Homologues of FKF1 + Homologues of OsGI
Outputs: FKF1:GI
Location: nucleoplasm
Catalyst: Homologues of FKF1, blue light photoreceptor activity
Where:
  Homologues of FKF1 = any of TRIDC4BG027180, TRIDC4AG025480
  FKF1:GI = complex of Homologues of FKF1, Homologues of OsGI

Members (39): LOC119267286, LOC119275148, LOC119275544, LOC119285499, LOC119286860, LOC119294858, LOC119295337, LOC119302600, LOC119311275, LOC119311923, LOC119316934, LOC119317131, LOC119317171, LOC119322215, LOC119322672, LOC119328663, LOC119335354, LOC119349634, LOC119349865, LOC119354585, LOC119362183, TRIDC1AG060430, TRIDC1BG037930, TRIDC2AG009040, TRIDC4AG025480, TRIDC4AG031930, TRIDC4BG017830, TRIDC4BG027180, TRIDC4BG031850, TRIDC5AG058300, TRIDC6AG026000, TRIDC6AG048850, TRIDC6BG032200, TRIDC6BG034540, TRIDC6BG057160, TRIDC6BG072750, TRIDC7AG025680, TRIDC7AG060210, TRIDC7BG053210

These steps make up the pathway: Circadian rhythm
Plant Reactome R-TDI-8933811; GO: circadian rhythm (GO:0007623)